# Thiamine metabolism - Denitrificimonas caeni
KEGG pathway dce00730
Organism: Denitrificimonas caeni (Prokaryotes > Bacteria > other Gammaproteobacteria > Denitrificimonas)
Projected from a reference pathway through KEGG orthologs, so not all of it need apply to this organism.
Class: Metabolism > Metabolism of cofactors and vitamins

Thiamine biosynthesis, prokaryotes, AIR (+ DXP/tyrosine) => TMP/TPP (module M00127, partly present):
1. Sulfur-carrier protein => Adenylyl-[sulfur-carrier protein]. Reaction R07459. No gene is listed for this step.
2. Adenylyl-[sulfur-carrier protein] => Thiocarboxy-[sulfur-carrier protein]. [Enzyme]-S-sulfanylcysteine + Adenylyl-[sulfur-carrier protein] + Reduced acceptor <=> AMP + Thiocarboxy-[sulfur-carrier protein] + [Enzyme]-cysteine + Acceptor (R07461, EC 2.8.1.4). Catalysed by tRNA uracil 4-sulfurtransferase: thiI (O6P33_00280).
3. New starting compound: L-Tyrosine => Iminoglycine. Reaction R10246. No gene is listed for this step.
4. 1-Deoxy-D-xylulose 5-phosphate + Iminoglycine + Thiocarboxy-[sulfur-carrier protein] => 2-[(2R,5Z)-2-Carboxy-4-methylthiazol-5(2H)-ylidene]ethyl phosphate. 1-Deoxy-D-xylulose 5-phosphate + Iminoglycine + Thiocarboxy-[sulfur-carrier protein] <=> 2-[(2R,5Z)-2-Carboxy-4-methylthiazol-5(2H)-ylidene]ethyl phosphate + Sulfur-carrier protein + 2 H2O (R10247, EC 2.8.1.10). Catalysed by thiazole synthase: O6P33_03650.
5. 2-[(2R,5Z)-2-Carboxy-4-methylthiazol-5(2H)-ylidene]ethyl phosphate => 2-(2-Carboxy-4-methylthiazol-5-yl)ethyl phosphate. Reaction R09977. No gene is listed for this step.
6. New starting compound: Aminoimidazole ribotide => 4-Amino-2-methyl-5-(phosphooxymethyl)pyrimidine. Aminoimidazole ribotide + S-Adenosyl-L-methionine <=> 4-Amino-2-methyl-5-(phosphooxymethyl)pyrimidine + 5'-Deoxyadenosine + L-Methionine + Formate + CO (R03472, EC 4.1.99.17). Catalysed by phosphomethylpyrimidine synthase: thiC (O6P33_03940).
7. 4-Amino-2-methyl-5-(phosphooxymethyl)pyrimidine => 4-Amino-5-hydroxymethyl-2-methylpyrimidine diphosphate. ATP + 4-Amino-2-methyl-5-(phosphooxymethyl)pyrimidine <=> ADP + 4-Amino-5-hydroxymethyl-2-methylpyrimidine diphosphate (R04509, EC 2.7.4.7). Catalysed by hydroxymethylpyrimidine/phosphomethylpyrimidine kinase: O6P33_00095.
8. 4-Amino-5-hydroxymethyl-2-methylpyrimidine diphosphate + 2-(2-Carboxy-4-methylthiazol-5-yl)ethyl phosphate => Thiamin monophosphate. 4-Amino-5-hydroxymethyl-2-methylpyrimidine diphosphate + 2-(2-Carboxy-4-methylthiazol-5-yl)ethyl phosphate <=> Thiamin monophosphate + Diphosphate + CO2 (R10712, EC 2.5.1.3). Catalysed by thiamine-phosphate pyrophosphorylase: thiE (O6P33_00100).
9. Thiamin monophosphate => Thiamin diphosphate. ATP + Thiamin monophosphate <=> ADP + Thiamin diphosphate (R00617, EC 2.7.4.16). Catalysed by thiamine-monophosphate kinase: thiL (O6P33_05555).

Thiamine salvage pathway, HMP/HET => TMP (module M00899, partly present):
1. 5-(2-Hydroxyethyl)-4-methylthiazole => 4-Methyl-5-(2-phosphooxyethyl)thiazole. Reaction R04448. No gene is listed for this step.
2. New starting compound: 4-Amino-5-hydroxymethyl-2-methylpyrimidine => 4-Amino-2-methyl-5-(phosphooxymethyl)pyrimidine. ATP + 4-Amino-5-hydroxymethyl-2-methylpyrimidine <=> ADP + 4-Amino-2-methyl-5-(phosphooxymethyl)pyrimidine (R03471, EC 2.7.1.49). Catalysed by hydroxymethylpyrimidine/phosphomethylpyrimidine kinase: O6P33_00095.
3. 4-Amino-2-methyl-5-(phosphooxymethyl)pyrimidine => 4-Amino-5-hydroxymethyl-2-methylpyrimidine diphosphate. Reaction R04509 (O6P33_00095), as in step 7 of module M00127.
4. 4-Amino-5-hydroxymethyl-2-methylpyrimidine diphosphate + 4-Methyl-5-(2-phosphooxyethyl)thiazole => Thiamin monophosphate. 4-Amino-5-hydroxymethyl-2-methylpyrimidine diphosphate + 4-Methyl-5-(2-phosphooxyethyl)thiazole <=> Diphosphate + Thiamin monophosphate (R03223, EC 2.5.1.3). Catalysed by thiamine-phosphate pyrophosphorylase: thiE.

Further reactions:
  Thiamin monophosphate => Thiamine. Thiamin monophosphate + H2O <=> Thiamine + Orthophosphate (R02135, EC 3.1.3.100). Catalysed by ribosome biogenesis GTPase / thiamine phosphate phosphatase: rsgA (O6P33_12550).
  Thiamin diphosphate => Thiamin monophosphate. Thiamin diphosphate + H2O <=> Thiamin monophosphate + Orthophosphate (R00615, EC 3.6.1.-). Catalysed by ribosome biogenesis GTPase / thiamine phosphate phosphatase: rsgA.
  Thiamin diphosphate => Thiamin triphosphate. Thiamin diphosphate + ADP <=> Thiamin triphosphate + AMP (R11319, EC 2.7.4.3). Catalysed by adenylate kinase: adk (O6P33_03875).
  D-Glyceraldehyde 3-phosphate + Pyruvate => 1-Deoxy-D-xylulose 5-phosphate. Pyruvate + D-Glyceraldehyde 3-phosphate <=> 1-Deoxy-D-xylulose 5-phosphate + CO2 (R05636, EC 2.2.1.7). Catalysed by 1-deoxy-D-xylulose-5-phosphate synthase: dxs (O6P33_12760).
  [Enzyme]-cysteine + L-Cysteine => [Enzyme]-S-sulfanylcysteine. [Enzyme]-cysteine + L-Cysteine <=> [Enzyme]-S-sulfanylcysteine + L-Alanine (R07460, EC 2.8.1.7). Catalysed by cysteine desulfurase: O6P33_06410.
